Organism: Tetracentron sinense. Proteins placed by automatic annotation (unreviewed entries).

Sub-pathway: sucrose from D-fructose 6-phosphate and UDP-alpha-D-glucose
Step 1 of 2: sucrose-phosphate synthase (EC 2.4.1.14). Genes: HHK36_027115 (A0A835D2R1), HHK36_006289 (A0A835DK36), HHK36_007738 (A0A835DMJ7)
  beta-D-fructose 6-phosphate + UDP-alpha-D-glucose = sucrose 6(F)-phosphate + UDP + H(+) [RHEA:22172]
Step 2 of 2: sucrose-phosphate phosphatase (EC 3.1.3.24). Genes: HHK36_011506 (A0A834Z8E8), HHK36_019440 (A0A835DCR9)
  sucrose 6(F)-phosphate + H2O = sucrose + phosphate [RHEA:19289]

Pathway: sucrose biosynthesis (glycan biosynthesis) in Tetracentron sinense.
